Cellulose degradation in Acaromyces ingoldii

Class: Glycan metabolism. Proteins placed by automatic annotation (unreviewed entries).

Other members. Genes: FA10DRAFT_221514 (A0A316YHW3), FA10DRAFT_239367 (A0A316YR39)
